Transport, Inner Membrane in Candidatus Pseudothioglobus singularis PS1
Subsystem of KBase model GCF_001281385.1, a genome-scale metabolic model of Candidatus Pseudothioglobus singularis PS1. It holds 16 reactions and 43 genes.
The model file names no subsystems; reactions are grouped by the subsystem or pathway that their identifiers have in BiGG, VMH, KEGG or MetaCyc, so a group may be only a fragment of its pathway.

1. ATP phosphohydrolase (glycerol-3-phosphate-importing), EC 3.6.3.20, 7.6.2.j
   H2O [cytosol] + ATP [cytosol] + Glycerol-3-phosphate [extracellular space] → ADP [cytosol] + Phosphate [cytosol] + H+ [cytosol] + Glycerol-3-phosphate [cytosol]
   Genes: (W908_RS00380 and W908_RS00490 and W908_RS05140) or W908_RS03115 or W908_RS05185

2. nonpolar-amino-acid-transporting ATPase, EC 3.6.3.22
   H2O [cytosol] + ATP [cytosol] + L-Leucine [extracellular space] → ADP [cytosol] + Phosphate [cytosol] + H+ [cytosol] + L-Leucine [cytosol]
   Genes: W908_RS06560 or W908_RS06545 or W908_RS06550 or W908_RS06565 or W908_RS06555

3. ATP phosphohydrolase (taurine-importing), EC 3.6.3.36, 3.A.1.17.-
   H2O [cytosol] + ATP [cytosol] + Taurine [extracellular space] → ADP [cytosol] + Phosphate [cytosol] + H+ [cytosol] + Taurine [cytosol]
   Genes: W908_RS04035 or W908_RS04030 or W908_RS04040

4. spermidine transport via ABC system, EC 3.6.3.31
   H2O [cytosol] + ATP [cytosol] + Spermidine [extracellular space] → ADP [cytosol] + Phosphate [cytosol] + H+ [cytosol] + Spermidine [cytosol]
   Genes: W908_RS00895 and W908_RS07205 and W908_RS02460 and W908_RS00900 and W908_RS07220 and W908_RS02465 and W908_RS03670 and W908_RS00890 and W908_RS05020 and W908_RS03660 and W908_RS03655 and W908_RS02455 and W908_RS03665

5. putrescine transport via ABC system, EC 3.6.3.31
   H2O [cytosol] + ATP [cytosol] + Putrescine [extracellular space] → ADP [cytosol] + Phosphate [cytosol] + H+ [cytosol] + Putrescine [cytosol]
   Genes: W908_RS00895 and W908_RS02460 and W908_RS07205 and W908_RS07220 and W908_RS02465 and W908_RS03670 and W908_RS00890 and W908_RS05020 and W908_RS03660 and W908_RS03665 and W908_RS03655 and W908_RS02455 and W908_RS00900

6. ATP phosphohydrolase (disaccharide-importing), EC 3.6.3.18
   H2O [cytosol] + ATP [cytosol] + Amylotriose [extracellular space] → ADP [cytosol] + Phosphate [cytosol] + H+ [cytosol] + Amylotriose [cytosol]
   Genes: W908_RS00450 and W908_RS08075

7. ATP phosphohydrolase (polar-amino-acid-importing), EC 3.6.3.21
   H2O [cytosol] + ATP [cytosol] + L-Aspartate [extracellular space] → ADP [cytosol] + Phosphate [cytosol] + L-Aspartate [cytosol] + H+ [cytosol]
   Genes: W908_RS03790 and W908_RS03785 and W908_RS04310 and W908_RS04325 and W908_RS04315 and W908_RS03775 and W908_RS03780 and W908_RS04320

8. Maltose-ABC transport, EC 3.6.3.18, 3.6.3.19, 3.A.1.1.-
   H2O [cytosol] + ATP [cytosol] + Maltose [extracellular space] → ADP [cytosol] + Phosphate [cytosol] + H+ [cytosol] + Maltose [cytosol]
   Genes: W908_RS00450 and W908_RS08075

9. ATP phosphohydrolase (polar-amino-acid-importing), EC 3.6.3.21
   H2O [cytosol] + ATP [cytosol] + L-Glutamate [extracellular space] → ADP [cytosol] + Phosphate [cytosol] + L-Glutamate [cytosol] + H+ [cytosol]
   Genes: W908_RS03790 and W908_RS03785 and W908_RS04310 and W908_RS04325 and W908_RS04315 and W908_RS03775 and W908_RS03780 and W908_RS04320

10. Glycine betaine transport via ABC system, EC 3.A.1.12.-
   H2O [cytosol] + ATP [cytosol] + BET [extracellular space] → ADP [cytosol] + Phosphate [cytosol] + H+ [cytosol] + BET [cytosol]
   Genes: (W908_RS06470 and W908_RS05595 and W908_RS04430 and W908_RS01620) or (W908_RS05600 and W908_RS06480 and W908_RS04435)

11. nonpolar-amino-acid-transporting ATPase, EC 3.6.3.22
   H2O [cytosol] + ATP [cytosol] + L-Proline [extracellular space] → ADP [cytosol] + Phosphate [cytosol] + H+ [cytosol] + L-Proline [cytosol]
   Genes: (W908_RS06470 and W908_RS05595 and W908_RS04430 and W908_RS01620) or (W908_RS05600 and W908_RS06480 and W908_RS04435)

12. maltohexaose transport via ABC system
   H2O [cytosol] + ATP [cytosol] + Maltohexaose [extracellular space] → ADP [cytosol] + Phosphate [cytosol] + H+ [cytosol] + Maltohexaose [cytosol]
   Genes: W908_RS00450 and W908_RS08075

13. nonpolar-amino-acid-transporting ATPase, EC 3.6.3.22
   H2O [cytosol] + ATP [cytosol] + L-Isoleucine [extracellular space] → ADP [cytosol] + Phosphate [cytosol] + H+ [cytosol] + L-Isoleucine [cytosol]
   Genes: W908_RS06560 or W908_RS06545 or W908_RS06550 or W908_RS06565 or W908_RS06555

14. nonpolar-amino-acid-transporting ATPase, EC 3.6.3.22
   H2O [cytosol] + ATP [cytosol] + L-Valine [extracellular space] → ADP [cytosol] + Phosphate [cytosol] + H+ [cytosol] + L-Valine [cytosol]
   Genes: W908_RS06560 or W908_RS06545 or W908_RS06550 or W908_RS06565 or W908_RS06555

15. manganese transport in via proton symport, EC 2.A.55.-.-
   Mn2+ [extracellular space] + H+ [extracellular space] → Mn2+ [cytosol] + H+ [cytosol]

16. D-glucose transport via PEP:Pyr PTS
   D-Glucose [extracellular space] + Phosphoenolpyruvate [cytosol] → Pyruvate [cytosol] + D-glucose-6-phosphate [cytosol]